GMP biosynthesis in Deferribacter autotrophicus

Class: Purine metabolism. Proteins placed by automatic annotation (unreviewed entries).

Sub-pathway: GMP from XMP (L-Gln route)
Step 1 of 1: GMP synthase (glutamine-hydrolyzing) (EC 6.3.5.2). Genes: guaA (FHQ18_04240, A0A5A8F4D9)
  XMP + L-glutamine + ATP + H2O = GMP + L-glutamate + AMP + diphosphate + 2 H(+) [RHEA:11680]
